# Arginine and proline metabolism - Haemophilus pittmaniae
KEGG pathway hpit00330
Organism: Haemophilus pittmaniae (Prokaryotes > Bacteria > other Gammaproteobacteria > Haemophilus)
Genes are placed on KEGG's reference pathway by orthology. The organism may not use every step.
Class: Metabolism > Amino acid metabolism

[Proline biosynthesis, glutamate => proline (module M00015, complete in this genome)]
(1) L-Glutamate => L-Glutamyl 5-phosphate. ATP + L-Glutamate <=> ADP + L-Glutamyl 5-phosphate (R00239, EC 2.7.2.11). Catalysed by glutamate 5-kinase: proB (NCTC13334_00256).
(2) L-Glutamyl 5-phosphate => L-Glutamate 5-semialdehyde. L-Glutamate 5-semialdehyde + Orthophosphate + NADP+ <=> L-Glutamyl 5-phosphate + NADPH + H+ (R03313, EC 1.2.1.41). Catalysed by glutamate-5-semialdehyde dehydrogenase: proA (NCTC13334_01391).
(3) L-Glutamate 5-semialdehyde <=> (S)-1-Pyrroline-5-carboxylate. L-Glutamate 5-semialdehyde <=> (S)-1-Pyrroline-5-carboxylate + H2O (R03314). Non-enzymatic.
(4) (S)-1-Pyrroline-5-carboxylate <=> L-Proline. L-Proline + NADP+ <=> (S)-1-Pyrroline-5-carboxylate + NADPH + H+ (R01251, EC 1.5.1.2). Catalysed by pyrroline-5-carboxylate reductase: proC (NCTC13334_00113).

[Proline degradation, proline => glutamate (module M00970, complete in this genome)]
(1) L-Proline => (S)-1-Pyrroline-5-carboxylate. L-Proline + Quinone <=> (S)-1-Pyrroline-5-carboxylate + Hydroquinone (R01253, EC 1.5.5.2). Catalysed by RHH-type transcriptional regulator, proline utilization regulon repressor / proline dehydrogenase / delta 1-pyrroline-5-carboxylate dehydrogenase: putA (NCTC13334_01332).
(2) (S)-1-Pyrroline-5-carboxylate <=> L-Glutamate 5-semialdehyde. L-Glutamate 5-semialdehyde <=> (S)-1-Pyrroline-5-carboxylate + H2O (R03314). Non-enzymatic.
(3) L-Glutamate 5-semialdehyde => L-Glutamate. L-Glutamate 5-semialdehyde + NADP+ + H2O <=> L-Glutamate + NADPH + H+ (R13148, EC 1.2.1.88). Catalysed by RHH-type transcriptional regulator, proline utilization regulon repressor / proline dehydrogenase / delta 1-pyrroline-5-carboxylate dehydrogenase: putA.

[Further reactions]
gamma-L-Glutamylputrescine => gamma-Glutamyl-gamma-aminobutyraldehyde. gamma-L-Glutamylputrescine + H2O + Oxygen <=> gamma-Glutamyl-gamma-aminobutyraldehyde + Ammonia + Hydrogen peroxide (R07415, EC 1.4.3.-). Catalysed by gamma-glutamylputrescine oxidase: puuB (NCTC13334_00861).
(S)-1-Pyrroline-5-carboxylate <=> L-Proline. L-Proline + NAD+ <=> (S)-1-Pyrroline-5-carboxylate + NADH + H+ (R01248, EC 1.5.1.2). Catalysed by pyrroline-5-carboxylate reductase: proC.
L-Glutamate 5-semialdehyde => L-Glutamate. L-Glutamate 5-semialdehyde + NAD+ + H2O <=> L-Glutamate + NADH + H+ (R00245, EC 1.2.1.88). Catalysed by RHH-type transcriptional regulator, proline utilization regulon repressor / proline dehydrogenase / delta 1-pyrroline-5-carboxylate dehydrogenase: putA.
(S)-1-Pyrroline-5-carboxylate => L-Glutamate. (S)-1-Pyrroline-5-carboxylate + NAD+ + 2 H2O <=> L-Glutamate + NADH + H+ (R00707, EC 1.2.1.88). Catalysed by RHH-type transcriptional regulator, proline utilization regulon repressor / proline dehydrogenase / delta 1-pyrroline-5-carboxylate dehydrogenase: putA.
L-1-Pyrroline-3-hydroxy-5-carboxylate => Hydroxyproline. Hydroxyproline + NAD+ <=> L-1-Pyrroline-3-hydroxy-5-carboxylate + NADH + H+ (R03291, EC 1.5.1.2). Catalysed by pyrroline-5-carboxylate reductase: proC.
L-1-Pyrroline-3-hydroxy-5-carboxylate => Hydroxyproline. Hydroxyproline + NADP+ <=> L-1-Pyrroline-3-hydroxy-5-carboxylate + NADPH + H+ (R03293, EC 1.5.1.2). Catalysed by pyrroline-5-carboxylate reductase: proC.
L-4-Hydroxyglutamate semialdehyde => L-erythro-4-Hydroxyglutamate. L-erythro-4-Hydroxyglutamate + NADH + H+ <=> L-4-Hydroxyglutamate semialdehyde + NAD+ + H2O (R05051, EC 1.2.1.88). Catalysed by RHH-type transcriptional regulator, proline utilization regulon repressor / proline dehydrogenase / delta 1-pyrroline-5-carboxylate dehydrogenase: putA.
L-erythro-4-Hydroxyglutamate => (4R)-4-Hydroxy-2-oxoglutarate. L-erythro-4-Hydroxyglutamate + 2-Oxoglutarate <=> (4R)-4-Hydroxy-2-oxoglutarate + L-Glutamate (R05052, EC 2.6.1.1). Catalysed by aspartate aminotransferase: aspC (NCTC13334_01562).
L-1-Pyrroline-3-hydroxy-5-carboxylate => L-erythro-4-Hydroxyglutamate. L-1-Pyrroline-3-hydroxy-5-carboxylate + NAD+ + 2 H2O <=> L-erythro-4-Hydroxyglutamate + NADH + H+ (R04444, EC 1.2.1.88). Catalysed by RHH-type transcriptional regulator, proline utilization regulon repressor / proline dehydrogenase / delta 1-pyrroline-5-carboxylate dehydrogenase: putA.
L-1-Pyrroline-3-hydroxy-5-carboxylate => L-erythro-4-Hydroxyglutamate. L-1-Pyrroline-3-hydroxy-5-carboxylate + NADP+ + 2 H2O <=> L-erythro-4-Hydroxyglutamate + NADPH + H+ (R04445, EC 1.2.1.88). Catalysed by RHH-type transcriptional regulator, proline utilization regulon repressor / proline dehydrogenase / delta 1-pyrroline-5-carboxylate dehydrogenase: putA.

[Modules complete in this genome]
Proline biosynthesis, glutamate => proline (M00015)
Proline degradation, proline => glutamate (M00970)
